# Autophagy - yeast - Meyerozyma guilliermondii
KEGG pathway pgu04138
Organism: Meyerozyma guilliermondii (Eukaryotes > Fungi > Ascomycetes > Pichiomycetes)
Derived from the reference map by orthology, which does not show that the pathway is active here.
Class: Cellular Processes > Transport and catabolism

Autophagy is a non-selective and bulk intracellular degradation system of eukaryotic cells and is highly conserved from yeast to human. In this process, the double-membrane vesicle, known as autophagosome, is formed and sequesters organelles or portions of cytosol. The autophagosome is subsequently fused with the vacuole for breakdown by resident hydrolases, and the resulting metabolites are delivered for reuse. In yeast, nutrient withdrawal is the primary stimulus that induces autophagy. Autophagy plays a central role in normal development and cell homeostasis of yeast.

Interactions and regulation (reference wiring, genes placed by orthology):
* PGUG_01522 [KRAS] activates PGUG_00446 [PKA]/PGUG_01778 [PKA].
* PGUG_00446 [PKA]/PGUG_01778 [PKA] indirectly inhibits PGUG_04819 [ULK2] and PGUG_05459 [ATG13] by phosphorylation.
* PGUG_05459 [ATG13] activates PGUG_01826 [ATG9], PGUG_04819 [ULK2] and PGUG_04750 [ATG17].
* PGUG_04819 [ULK2] activates PGUG_01826 [ATG9] and PGUG_01014 [ATG2] by phosphorylation.
* PGUG_01014 [ATG2] activates PGUG_01826 [ATG9] and PGUG_02740 [WIPI1_2]/PGUG_04317 [WIPI1_2].
* PGUG_01826 [ATG9] binds PGUG_01502 [ATG27] and PGUG_05234 [ATG11].
* PGUG_01826 [ATG9] activates PGUG_02740 [WIPI1_2]/PGUG_04317 [WIPI1_2].
* PGUG_04750 [ATG17] activates PGUG_01826 [ATG9].
* PGUG_05512 [RAPTOR] binds PGUG_00434 [MTOR].
* PGUG_04790 [MLST8] binds PGUG_00434 [MTOR].
* The complex of PGUG_04819 [ULK2] + PGUG_00839 [SNF1] + PGUG_03522 [SAK1]/PGUG_04818 [SAK1] activates PGUG_00839 [SNF1] by phosphorylation.
* PGUG_00839 [SNF1] indirectly activates PGUG_04819 [ULK2].
* PGUG_00779 [ACTR2] group (PGUG_00779 [ACTR2], PGUG_00435 [ACTR3], PGUG_00924 [ARPC5], PGUG_03239 [ARPC4], PGUG_02925 [ARPC3], PGUG_00936 [ARPC1A_B], PGUG_04162 [ARPC2]) activates PGUG_05234 [ATG11].
* PGUG_00098 [SPT]/PGUG_00494 [SPT] inhibits the complex of PGUG_05512 [RAPTOR] + PGUG_00434 [MTOR] + PGUG_04790 [MLST8].
* The complex of PGUG_05512 [RAPTOR] + PGUG_00434 [MTOR] + PGUG_04790 [MLST8] activates PGUG_02462 [SCH9] by phosphorylation.
* The complex of PGUG_05512 [RAPTOR] + PGUG_00434 [MTOR] + PGUG_04790 [MLST8] inhibits PGUG_05459 [ATG13] by phosphorylation.
* PGUG_02462 [SCH9] inhibits PGUG_01253 [MAPK7] and PGUG_00398 [RIM15].
* PGUG_01253 [MAPK7] inhibits PGUG_00446 [PKA]/PGUG_01778 [PKA] by phosphorylation.
* PGUG_00398 [RIM15] activates PGUG_01635 [MSN2_4].
* PGUG_00398 [RIM15] inhibits PGUG_04437 [UME6] by phosphorylation.
* PGUG_04437 [UME6] represses expression of PGUG_01565 [GABARAP].
* The complex of PGUG_04190 [EIF2AK4] + PGUG_00485 [EIF2S1] + PGUG_05512 [RAPTOR] + PGUG_00434 [MTOR] + PGUG_04790 [MLST8] inhibits PGUG_04190 [EIF2AK4] by phosphorylation.
* PGUG_04190 [EIF2AK4] activates PGUG_00485 [EIF2S1] by phosphorylation.
* PGUG_00485 [EIF2S1] activates PGUG_01812 [GCN4].
* The complex of PGUG_05632 [IGBP1] + PGUG_05512 [RAPTOR] + PGUG_00434 [MTOR] + PGUG_04790 [MLST8] + PGUG_00562 [PPP2C] activates PGUG_05632 [IGBP1] by phosphorylation.
* PGUG_05632 [IGBP1] activates PGUG_00562 [PPP2C].
* PGUG_00562 [PPP2C] indirectly inhibits PGUG_04819 [ULK2] by dephosphorylation.
* PGUG_03070 [TIPRL] inhibits PGUG_05632 [IGBP1].
* The complex of PGUG_04819 [ULK2] + PGUG_04802 [PHO85] + PGUG_00497 [PCL5] inhibits PGUG_01812 [GCN4] by phosphorylation.
* PGUG_03206 [BECN] binds PGUG_04357 [PIK3C3].
* PGUG_04357 [PIK3C3] activates 1-Phosphatidyl-D-myo-inositol by phosphorylation.
* PGUG_02125 [IPMK] indirectly inhibits 1-Phosphatidyl-1D-myo-inositol 3-phosphate.
* 1-Phosphatidyl-1D-myo-inositol 3-phosphate activates PGUG_02740 [WIPI1_2]/PGUG_04317 [WIPI1_2].
* PGUG_03799 [PIK3R4] activates PGUG_04357 [PIK3C3].
* PGUG_01706 [MTMR6_7_8] activates 1-Phosphatidyl-1D-myo-inositol 3-phosphate by dephosphorylation.
* PGUG_04219 [IP6K] indirectly inhibits 1-Phosphatidyl-1D-myo-inositol 3-phosphate.
* PGUG_04077 [ATG7] activates PGUG_03606 [ATG12] and PGUG_01565 [GABARAP].
* PGUG_01148 [ATG5] binds PGUG_03606 [ATG12].
* PGUG_03012 [ATG16] binds the complex of PGUG_01148 [ATG5] + PGUG_03606 [ATG12].
* The complex of PGUG_03606 [ATG12] + PGUG_01148 [ATG5] + PGUG_03012 [ATG16] indirectly activates PGUG_01565 [GABARAP].
* The complex of PGUG_03606 [ATG12] + PGUG_01148 [ATG5] + PGUG_03012 [ATG16] activates PGUG_04693 [ATG3].
* PGUG_04693 [ATG3] activates PGUG_01565 [GABARAP].
* PGUG_01658 [ATG4] activates PGUG_01565 [GABARAP].
* PGUG_01658 [ATG4] inhibits the complex of Phosphatidylethanolamine + PGUG_01565 [GABARAP].

Genes:
* PGUG_00098: hypothetical protein [K00654; EC 2.3.1.50]
* PGUG_00171: hypothetical protein [K12479]
* PGUG_00398: hypothetical protein [K12767; EC 2.7.11.36]
* PGUG_00434: hypothetical protein [K07203; EC 2.7.11.1]
* PGUG_00435: hypothetical protein [K18584]
* PGUG_00446: cAMP-dependent protein kinase type 2 [K04345; EC 2.7.11.11]
* PGUG_00485: hypothetical protein [K03237]
* PGUG_00494: hypothetical protein [K00654; EC 2.3.1.50]
* PGUG_00497: hypothetical protein [K21197]
* PGUG_00562: serine/threonine-protein phosphatase PP2A-2 catalytic subunit [K04382; EC 3.1.3.16]
* PGUG_00636: hypothetical protein [K14209]
* PGUG_00724: hypothetical protein [K20183]
* PGUG_00779: similar to essential component of the Arp2/3 complex [K17260]
* PGUG_00830: hypothetical protein [K20179]
* PGUG_00839: hypothetical protein [K12761; EC 2.7.11.1]
* PGUG_00862: hypothetical protein [K21155]
* PGUG_00895: hypothetical protein [K17900; EC 3.1.1.3]
* PGUG_00924: hypothetical protein [K05754]
* PGUG_00936: hypothetical protein [K05757]
* PGUG_01014: hypothetical protein [K17906]
* PGUG_01117: hypothetical protein [K20177]
* PGUG_01148: hypothetical protein [K08339]
* PGUG_01253: similar to MpkA [K04464; EC 2.7.11.24]
* PGUG_01502: hypothetical protein [K21141]
* PGUG_01522: similar to ras p21 [K07827]
* PGUG_01565: similar to Paz2 [K08341]
* PGUG_01635: hypothetical protein [K09468]
* PGUG_01646: hypothetical protein [K08502]
* PGUG_01658: hypothetical protein [K08342; EC 3.4.22.-]
* PGUG_01706: hypothetical protein [K18083; EC 3.1.3.64, 3.1.3.95]
* PGUG_01778: hypothetical protein [K04345; EC 2.7.11.11]
* PGUG_01812: hypothetical protein [K09464]
* PGUG_01826: hypothetical protein [K17907]
* PGUG_01864: hypothetical protein [K14209]
* PGUG_02046: hypothetical protein [K20178]
* PGUG_02125: hypothetical protein [K00915; EC 2.7.1.140, 2.7.1.151]
* PGUG_02200: hypothetical protein [K08493]
* PGUG_02462: hypothetical protein [K19800; EC 2.7.11.1]
* PGUG_02740: hypothetical protein [K17908]
* PGUG_02778: hypothetical protein [K06027; EC 3.6.4.6]
* PGUG_02925: hypothetical protein [K05756]
* PGUG_03012: hypothetical protein [K08340]
* PGUG_03070: hypothetical protein [K17607]
* PGUG_03206: hypothetical protein [K08334]
* PGUG_03239: hypothetical protein [K05755]
* PGUG_03434: hypothetical protein [K20181]
* PGUG_03522: hypothetical protein [K21157; EC 2.7.11.1]
* PGUG_03606: hypothetical protein [K08336]
* PGUG_03663: hypothetical protein [K20182]
* PGUG_03799: hypothetical protein [K08333; EC 2.7.11.1]
* PGUG_03829: hypothetical protein [K20195]
* PGUG_04077: hypothetical protein [K08337]
* PGUG_04145: hypothetical protein [K01381; EC 3.4.23.25]
* PGUG_04162: hypothetical protein [K05758]
* PGUG_04190: hypothetical protein [K16196; EC 2.7.11.1]
* PGUG_04219: hypothetical protein [K07756; EC 2.7.4.21]
* PGUG_04317: hypothetical protein [K17908]
* PGUG_04357: hypothetical protein [K00914; EC 2.7.1.137]
* PGUG_04437: hypothetical protein [K09243]
* PGUG_04693: hypothetical protein [K08343]
* PGUG_04750: hypothetical protein [K08329]
* PGUG_04753: hypothetical protein [K07897; EC 3.6.5.2]
* PGUG_04754: hypothetical protein [K08516]
* PGUG_04790: similar to AAL009Cp [K08266]
* PGUG_04798: hypothetical protein [K20180]
* PGUG_04802: negative regulator of the PHO system [K06655; EC 2.7.11.22]
* PGUG_04818: hypothetical protein [K21157; EC 2.7.11.1]
* PGUG_04819: hypothetical protein [K08269; EC 2.7.11.1]
* PGUG_05137: hypothetical protein [K07897; EC 3.6.5.2]
* PGUG_05234: hypothetical protein [K08330]
* PGUG_05299: hypothetical protein [K15296]
* PGUG_05459: hypothetical protein [K08331]
* PGUG_05512: hypothetical protein [K07204]
* PGUG_05632: hypothetical protein [K17606]
* PGUG_05640: hypothetical protein [K01336; EC 3.4.21.48, 3.4.21.-]
* PGUG_05708: hypothetical protein [K21156]
* PGUG_05850: hypothetical protein [K20184]
* PGUG_05905: hypothetical protein [K01336; EC 3.4.21.48, 3.4.21.-]

Compounds on the reference map, across all species:
Phosphatidylethanolamine; 1-Phosphatidyl-D-myo-inositol; 1-Phosphatidyl-1D-myo-inositol 3-phosphate
